Organism: Serpentinimonas maccroryi. Proteins placed by automatic annotation (unreviewed entries).

Sub-pathway: L-seryl-tRNA(Sec) from L-serine and tRNA(Sec)
Step 1 of 1: serine--tRNA ligase (EC 6.1.1.11). Genes: serS (SMCB_0974, A0A060NN36)
  tRNA(Ser) + L-serine + ATP = L-seryl-tRNA(Ser) + AMP + diphosphate + H(+) [RHEA:12292]
  tRNA(Sec) + L-serine + ATP = L-seryl-tRNA(Sec) + AMP + diphosphate + H(+) [RHEA:42580]

Pathway: selenocysteinyl-tRNA(Sec) biosynthesis (aminoacyl-trna biosynthesis) in Serpentinimonas maccroryi.
